Archaeal ribosomal proteins in Kurthia zopfii NCTC404

Genome GCF_900637935.1 (Bacilli); 1 of 33 orthologous groups present.

- Rpl7Ae, Ribosomal protein L7Ae (RNA K-turn-binding protein) (COG1358): EL223_RS00080 (WP_109349257.1, 105 aa)
Not found in this genome: RPP1A (COG2058), RPL13 (COG4352), RPL14A (COG2163), RPL15A (COG1632), RPL18A (COG1727), RPL19A (COG2147), RPL20A (COG2157), RPL21A (COG2139), RPL24A (COG2075), RPL30E (COG1911), RPL31A (COG2097), Rpl32e (COG1717), RPL34A (COG2174), Rpl35A (COG2451), RPL43A (COG1997), RPL37A (COG2126), RPL39 (COG2167), RPL40A (COG1552), RPL42A (COG1631), RPS3A (COG1890), RPS4A (COG1471), RPS6A (COG2125), RPS8A (COG2007), RPS17A (COG1383), RPS19A (COG2238), RPS24A (COG2004), RPS25 (COG4901), RPS26B (COG4830), RPS27ae (COG1998), RPS27A (COG2051), RPS28A (COG2053), RPS30 (COG4919)
